EMBL GEMs Acinetobacter boissieri ANC 4422: ATP-driven transport
Organism: Acinetobacter boissieri ANC 4422
3 reactions and 4 genes.
The model file names no subsystems; reactions are grouped by the subsystem or pathway that their identifiers have in BiGG, VMH, KEGG or MetaCyc, so a group may be only a fragment of its pathway.

1. L-arginine transport via ABC system, EC 3.6.3.21
   ATP [cytosol] + H2O [cytosol] + L-Arginine [extracellular space] → ADP [cytosol] + L-Arginine [cytosol] + H+ [cytosol] + Phosphate [cytosol]
   Genes: WP_092748725.1 and WP_092748727.1 and WP_092748729.1 and WP_092748731.1

2. L-asparagine transport via ABC system
   ATP [cytosol] + H2O [cytosol] + L-Asparagine [extracellular space] → ADP [cytosol] + L-Asparagine [cytosol] + H+ [cytosol] + Phosphate [cytosol]

3. L-lysine transport via ABC system, EC 3.6.3.21
   ATP [cytosol] + H2O [cytosol] + L-Lysine [extracellular space] → ADP [cytosol] + H+ [cytosol] + L-Lysine [cytosol] + Phosphate [cytosol]
   Genes: WP_092748725.1 and WP_092748727.1 and WP_092748729.1 and WP_092748731.1